A KEGG organism pathway
Organism: Chlamydotis macqueenii (Macqueen's bustard) (Eukaryotes > Animals > Birds > other Neoaves)
Projected from a reference pathway through KEGG orthologs, so not all of it need apply to this organism.

[Reaction sequence 1]
Step 1: Pyruvate + Thiamin diphosphate => 2-(alpha-Hydroxyethyl)thiamine diphosphate. Pyruvate + Thiamin diphosphate <=> 2-(alpha-Hydroxyethyl)thiamine diphosphate + CO2 (R00014, EC 1.2.4.1). Catalysed by pyruvate dehydrogenase E1 component subunit alpha: PDHA1 (104479897); pyruvate dehydrogenase E1 component subunit beta: PDHB (104474077).
Step 2: 2-(alpha-Hydroxyethyl)thiamine diphosphate + Enzyme N6-(lipoyl)lysine <=> [Dihydrolipoyllysine-residue acetyltransferase] S-acetyldihydrolipoyllysine + Thiamin diphosphate (R03270, EC 1.2.4.1). Catalysed by pyruvate dehydrogenase E1 component subunit alpha: PDHA1; pyruvate dehydrogenase E1 component subunit beta: PDHB.
Step 3: [Dihydrolipoyllysine-residue acetyltransferase] S-acetyldihydrolipoyllysine <=> Acetyl-CoA + Enzyme N6-(dihydrolipoyl)lysine. Acetyl-CoA + Enzyme N6-(dihydrolipoyl)lysine <=> CoA + [Dihydrolipoyllysine-residue acetyltransferase] S-acetyldihydrolipoyllysine (R02569, EC 2.3.1.12). Catalysed by pyruvate dehydrogenase E2 component (dihydrolipoyllysine-residue acetyltransferase): DLAT (104473668).
  Alternative to steps 1-3: Pyruvate => Acetyl-CoA. Pyruvate + CoA + NAD+ <=> Acetyl-CoA + CO2 + NADH + H+ (R00209, EC 1.2.1.104). Catalysed by pyruvate dehydrogenase E1 component subunit alpha: PDHA1; pyruvate dehydrogenase E1 component subunit beta: PDHB; dihydrolipoyl dehydrogenase: DLD (104486881); pyruvate dehydrogenase E2 component (dihydrolipoyllysine-residue acetyltransferase): DLAT.
Step 4: Enzyme N6-(dihydrolipoyl)lysine <=> Enzyme N6-(lipoyl)lysine. Enzyme N6-(dihydrolipoyl)lysine + NAD+ <=> Enzyme N6-(lipoyl)lysine + NADH + H+ (R07618, EC 1.8.1.4). Catalysed by dihydrolipoyl dehydrogenase: DLD.

[Further reactions]
  (S)-Malate <=> Pyruvate + CO2. (S)-Malate + NADP+ <=> Pyruvate + CO2 + NADPH + H+ (R00216, EC 1.1.1.40). Catalysed by malate dehydrogenase (oxaloacetate-decarboxylating)(NADP+): ME3 (104481461), ME1 (104487740).
  Oxaloacetate <=> (S)-Malate. (S)-Malate + NAD+ <=> Oxaloacetate + NADH + H+ (R00342, EC 1.1.1.37). Catalysed by malate dehydrogenase: MDH1 (104474172); malate dehydrogenase: MDH2 (104486060).
  Phosphoenolpyruvate => Pyruvate. ATP + Pyruvate <=> ADP + Phosphoenolpyruvate (R00200, EC 2.7.1.40). Catalysed by pyruvate kinase: PKM (104486155).
  Acetyl phosphate => Acetate. Acetyl phosphate + H2O <=> Acetate + Orthophosphate (R00317, EC 3.6.1.7). Catalysed by acylphosphatase: ACYP1 (104479232).
  Acetyl-CoA => Acetate. Acetyl-CoA + H2O <=> CoA + Acetate (R00227, EC 3.1.2.1). Catalysed by acetyl-CoA hydrolase: ACOT12 (104481913).
  Acetate <=> Acetyl adenylate. ATP + Acetate <=> Diphosphate + Acetyl adenylate (R00316, EC 6.2.1.1). Catalysed by acetyl-CoA synthetase: ACSS2 (104483704), 104480191, ACSS1 (104476335).
  Acetyl adenylate <=> Acetyl-CoA. Acetyl adenylate + CoA <=> AMP + Acetyl-CoA (R00236, EC 6.2.1.1). Catalysed by acetyl-CoA synthetase: ACSS2, 104480191, ACSS1.
  Acetyl-CoA => Acetoacetyl-CoA. 2 Acetyl-CoA <=> CoA + Acetoacetyl-CoA (R00238, EC 2.3.1.9). Catalysed by acetyl-CoA C-acetyltransferase: ACAT1 (104478866), ACAT2 (104476749).
  (S)-Malate <=> Pyruvate. (S)-Malate + NAD+ <=> Pyruvate + CO2 + NADH + H+ (R00214, EC 1.1.1.38). Catalysed by malate dehydrogenase (oxaloacetate-decarboxylating): ME2 (104487647).
  Phosphoenolpyruvate => Pyruvate. Nucleoside triphosphate + Pyruvate <=> NDP + Phosphoenolpyruvate (R02320, EC 2.7.1.40). Catalysed by pyruvate kinase: PKM.
  Oxaloacetate <=> Phosphoenolpyruvate. GTP + Oxaloacetate <=> GDP + Phosphoenolpyruvate + CO2 (R00431, EC 4.1.1.32). Catalysed by phosphoenolpyruvate carboxykinase (GTP): PCK1 (104480931).
  Oxaloacetate <=> Phosphoenolpyruvate. ITP + Oxaloacetate <=> IDP + Phosphoenolpyruvate + CO2 (R00726, EC 4.1.1.32). Catalysed by phosphoenolpyruvate carboxykinase (GTP): PCK1.
  (S)-Malate <=> Fumarate. (S)-Malate <=> Fumarate + H2O (R01082, EC 4.2.1.2). Catalysed by fumarate hydratase, class II: FH (104478752).
  (S)-Lactate <=> Pyruvate. (S)-Lactate + NAD+ <=> Pyruvate + NADH + H+ (R00703, EC 1.1.1.27). Catalysed by L-lactate dehydrogenase: LDHB (104484541), 104481402.
  Ethanol <=> Acetaldehyde. Ethanol + NADP+ <=> Acetaldehyde + NADPH + H+ (R00746, EC 1.1.1.2). Catalysed by alcohol dehydrogenase (NADP+): AKR1A1 (104480474).
  Acetaldehyde <=> Acetate. Acetaldehyde + NAD+ + H2O <=> Acetate + NADH + H+ (R00710, EC 1.2.1.3). Catalysed by aldehyde dehydrogenase (NAD+): ALDH2 (104476067), ALDH3A2 (104487259); aldehyde dehydrogenase family 9 member A1: ALDH9A1 (104474432); aldehyde dehydrogenase family 7 member A1: ALDH7A1 (104487217).
  Ethanol <=> Acetaldehyde. Ethanol + NAD+ <=> Acetaldehyde + NADH + H+ (R00754, EC 1.1.1.1). Catalysed by S-(hydroxymethyl)glutathione dehydrogenase / alcohol dehydrogenase: ADH5 (104476138); alcohol dehydrogenase 1/7: 104474041, 104482386.
  (R)-S-Lactoylglutathione => (R)-Lactate. (R)-S-Lactoylglutathione + H2O <=> Glutathione + (R)-Lactate (R01736, EC 3.1.2.6). Catalysed by hydroxyacylglutathione hydrolase: HAGH (104481412).
  (R)-Lactaldehyde <=> Methylglyoxal. (R)-Lactaldehyde + NAD+ <=> Methylglyoxal + NADH + H+ (R02527, EC 1.1.1.79). Catalysed by glyoxylate/hydroxypyruvate reductase: GRHPR (104479797).
  (R)-S-Lactoylglutathione <=> Methylglyoxal. (R)-S-Lactoylglutathione <=> Glutathione + Methylglyoxal (R02530, EC 4.4.1.5). Catalysed by lactoylglutathione lyase: GLO1 (104474645).

[Other genes on the map]
  PDHX (104483140): LOW QUALITY PROTEIN: pyruvate dehydrogenase protein X component, mitochondrial [K13997]

This pathway is Pyruvate metabolism - Chlamydotis macqueenii (Macqueen's bustard).
KEGG pathway cmac00620
Class: Metabolism > Carbohydrate metabolism

[Modules complete in this genome]
  Pyruvate oxidation, pyruvate => acetyl-CoA (M00307)
